Glycolysis in Pannonibacter tanglangensis

Class: Carbohydrate degradation. Proteins placed by automatic annotation (unreviewed entries).

Sub-pathway: D-glyceraldehyde 3-phosphate and glycerone phosphate from D-glucose
Step 2 of 4: glucose-6-phosphate isomerase (EC 5.3.1.9). Genes: pgi (GWI72_02385, A0A7X5F1L1)
  alpha-D-glucose 6-phosphate = beta-D-fructose 6-phosphate [RHEA:11816]
Step 4 of 4: fructose-bisphosphate aldolase (EC 4.1.2.13). Genes: GWI72_15930 (A0A7X5JA90)
  beta-D-fructose 1,6-bisphosphate = D-glyceraldehyde 3-phosphate + dihydroxyacetone phosphate [RHEA:14729]

Sub-pathway: D-glyceraldehyde 3-phosphate from glycerone phosphate
Step 1 of 1: triose-phosphate isomerase (EC 5.3.1.1). Genes: tpiA (GWI72_05675, A0A7X5F0Y2)
  D-glyceraldehyde 3-phosphate = dihydroxyacetone phosphate [RHEA:18585]

Sub-pathway: pyruvate from D-glyceraldehyde 3-phosphate
Step 2 of 5: phosphoglycerate kinase (EC 2.7.2.3). Genes: pgk (GWI72_15935, A0A7X5F4U9)
  (2R)-3-phosphoglycerate + ATP = (2R)-3-phospho-glyceroyl phosphate + ADP [RHEA:14801]
Step 3 of 5: phosphoglycerate mutase (2,3-diphosphoglycerate-dependent) (EC 5.4.2.11); phosphoglycerate mutase (2,3-diphosphoglycerate-independent) (EC 5.4.2.12). Genes: gpmA (GWI72_17175, A0A7X5J9Z8)
  (2R)-2-phosphoglycerate = (2R)-3-phosphoglycerate [RHEA:15901]
Step 4 of 5: phosphopyruvate hydratase (EC 4.2.1.11). Genes: eno (GWI72_06195, A0A7X5F162)
  (2R)-2-phosphoglycerate = phosphoenolpyruvate + H2O [RHEA:10164]
Step 5 of 5: pyruvate kinase (EC 2.7.1.40). Genes: pyk (GWI72_15730, A0A7X5J9P8)
  pyruvate + ATP = phosphoenolpyruvate + ADP + H(+) [RHEA:18157]
